# Lipid metabolism > fatty acid biosynthesis > endoplasmic reticulum-localized fatty acid elongase (FAE) system

Organism: Oryza sativa ssp. japonica
Source: MapMan bin assignment (PLAZA 5.0)

Lipid metabolism > fatty acid biosynthesis > endoplasmic reticulum-localized fatty acid elongase (FAE) system > fatty acid elongation complex (37):
LOC107276302, LOC4323946, LOC4324516, LOC4324517, LOC4324521, LOC4328676, LOC4330627, LOC4331113, LOC4331714, LOC4331836, LOC4332090, LOC4332236, LOC4332981, LOC4332986, LOC4333830, LOC4334949, LOC4335343, LOC4336202, LOC4339645, LOC4339684, LOC4340691, LOC4340694, LOC4340816, LOC4340817, LOC4340818,
LOC4340820, LOC4341445, LOC4346846, LOC4348632, LOC4348874, LOC4350399, LOC4350817, LOC4352887, LOC9271565, LOC9272344, Os03g0162800, Os06g0298700

Lipid metabolism > fatty acid biosynthesis > endoplasmic reticulum-localized fatty acid elongase (FAE) system > very long chain fatty acid elongation (1):
LOC4336955

Identifier: 5.1.6
Parent bin: Lipid metabolism > fatty acid biosynthesis
Child terms with annotated genes: Lipid metabolism > fatty acid biosynthesis > endoplasmic reticulum-localized fatty acid elongase (FAE) system > fatty acid elongation complex (37); Lipid metabolism > fatty acid biosynthesis > endoplasmic reticulum-localized fatty acid elongase (FAE) system > very long chain fatty acid elongation (1)
